# Metabolism of xenobiotics by cytochrome P450 - Oenanthe melanoleuca (Eastern black-eared wheatear)
KEGG pathway oma00980
Organism: Oenanthe melanoleuca (Eastern black-eared wheatear) (Eukaryotes > Animals > Birds > Passeriformes)
Projected from a reference pathway through KEGG orthologs, so not all of it need apply to this organism.
Class: Metabolism > Xenobiotics biodegradation and metabolism

Reactions
(1R,2S)-Naphthalene 1,2-oxide => (1R)-Hydroxy-(2R)-glutathionyl-1,2-dihydronaphthalene. (1R,2S)-Naphthalene 1,2-oxide + Glutathione <=> (1R)-Hydroxy-(2R)-glutathionyl-1,2-dihydronaphthalene (R07002, EC 2.5.1.18). Catalysed by glutathione S-transferase: 130259682, GSTT2B (130259684), MGST3 (130256173), 130251606, 130251607, 130251608, 130251609, 130251610, 130251612, 130263613, 130263614, MGST1 (130248595), 130254739; prostaglandin-H2 D-isomerase / glutathione transferase: HPGDS (130252655); glutathione S-transferase kappa 1: GSTK1 (130259947).
(1R,2S)-Naphthalene 1,2-oxide => 1,2-Dihydronaphthalene-1,2-diol. (1R,2S)-Naphthalene 1,2-oxide + H2O <=> 1,2-Dihydronaphthalene-1,2-diol (R07013, EC 3.3.2.9). Catalysed by microsomal epoxide hydrolase: 130250644, EPHX1 (130251392).
(1S,2R)-Naphthalene 1,2-oxide => (1R)-Glutathionyl-(2R)-hydroxy-1,2-dihydronaphthalene. (1S,2R)-Naphthalene 1,2-oxide + Glutathione <=> (1R)-Glutathionyl-(2R)-hydroxy-1,2-dihydronaphthalene (R07003, EC 2.5.1.18). Catalysed by glutathione S-transferase: 130259682, GSTT2B, MGST3, 130251606, 130251607, 130251608, 130251609, 130251610, 130251612, 130263613, 130263614, MGST1, 130254739; prostaglandin-H2 D-isomerase / glutathione transferase: HPGDS; glutathione S-transferase kappa 1: GSTK1.
(1S,2R)-Naphthalene 1,2-oxide => (1S)-Hydroxy-(2S)-glutathionyl-1,2-dihydronaphthalene. (1S,2R)-Naphthalene 1,2-oxide + Glutathione <=> (1S)-Hydroxy-(2S)-glutathionyl-1,2-dihydronaphthalene (R07004, EC 2.5.1.18). Catalysed by glutathione S-transferase: 130259682, GSTT2B, MGST3, 130251606, 130251607, 130251608, 130251609, 130251610, 130251612, 130263613, 130263614, MGST1, 130254739; prostaglandin-H2 D-isomerase / glutathione transferase: HPGDS; glutathione S-transferase kappa 1: GSTK1.
(1S,2R)-Naphthalene 1,2-oxide => 1,2-Dihydronaphthalene-1,2-diol. (1S,2R)-Naphthalene 1,2-oxide + H2O <=> 1,2-Dihydronaphthalene-1,2-diol (R07014, EC 3.3.2.9). Catalysed by microsomal epoxide hydrolase: 130250644, EPHX1.
1-Nitronaphthalene-7,8-oxide => 1-Nitro-7-hydroxy-8-glutathionyl-7,8-dihydronaphthalene. 1-Nitronaphthalene-7,8-oxide + Glutathione <=> 1-Nitro-7-hydroxy-8-glutathionyl-7,8-dihydronaphthalene (R07023, EC 2.5.1.18). Catalysed by glutathione S-transferase: 130259682, GSTT2B, MGST3, 130251606, 130251607, 130251608, 130251609, 130251610, 130251612, 130263613, 130263614, MGST1, 130254739; prostaglandin-H2 D-isomerase / glutathione transferase: HPGDS; glutathione S-transferase kappa 1: GSTK1.
1-Nitronaphthalene-7,8-oxide => 1-Nitro-7-glutathionyl-8-hydroxy-7,8-dihydronaphthalene. 1-Nitronaphthalene-7,8-oxide + Glutathione <=> 1-Nitro-7-glutathionyl-8-hydroxy-7,8-dihydronaphthalene (R07024, EC 2.5.1.18). Catalysed by glutathione S-transferase: 130259682, GSTT2B, MGST3, 130251606, 130251607, 130251608, 130251609, 130251610, 130251612, 130263613, 130263614, MGST1, 130254739; prostaglandin-H2 D-isomerase / glutathione transferase: HPGDS; glutathione S-transferase kappa 1: GSTK1.
1-Nitronaphthalene-5,6-oxide => 1-Nitro-5-hydroxy-6-glutathionyl-5,6-dihydronaphthalene. 1-Nitronaphthalene-5,6-oxide + Glutathione <=> 1-Nitro-5-hydroxy-6-glutathionyl-5,6-dihydronaphthalene (R07025, EC 2.5.1.18). Catalysed by glutathione S-transferase: 130259682, GSTT2B, MGST3, 130251606, 130251607, 130251608, 130251609, 130251610, 130251612, 130263613, 130263614, MGST1, 130254739; prostaglandin-H2 D-isomerase / glutathione transferase: HPGDS; glutathione S-transferase kappa 1: GSTK1.
1-Nitronaphthalene-5,6-oxide => 1-Nitro-5-glutathionyl-6-hydroxy-5,6-dihydronaphthalene. 1-Nitronaphthalene-5,6-oxide + Glutathione <=> 1-Nitro-5-glutathionyl-6-hydroxy-5,6-dihydronaphthalene (R07026, EC 2.5.1.18). Catalysed by glutathione S-transferase: 130259682, GSTT2B, MGST3, 130251606, 130251607, 130251608, 130251609, 130251610, 130251612, 130263613, 130263614, MGST1, 130254739; prostaglandin-H2 D-isomerase / glutathione transferase: HPGDS; glutathione S-transferase kappa 1: GSTK1.
1-Nitronaphthalene-5,6-oxide => 1-Nitro-5,6-dihydroxy-dihydronaphthalene. 1-Nitronaphthalene-5,6-oxide + H2O <=> 1-Nitro-5,6-dihydroxy-dihydronaphthalene (R07027, EC 3.3.2.9). Catalysed by microsomal epoxide hydrolase: 130250644, EPHX1.
Bromobenzene-3,4-oxide => 3,4-Dihydro-3-hydroxy-4-S-glutathionyl bromobenzene. Bromobenzene-3,4-oxide + Glutathione <=> 3,4-Dihydro-3-hydroxy-4-S-glutathionyl bromobenzene (R07069, EC 2.5.1.18). Catalysed by glutathione S-transferase: 130259682, GSTT2B, MGST3, 130251606, 130251607, 130251608, 130251609, 130251610, 130251612, 130263613, 130263614, MGST1, 130254739; prostaglandin-H2 D-isomerase / glutathione transferase: HPGDS; glutathione S-transferase kappa 1: GSTK1.
Bromobenzene-3,4-oxide => Bromobenzene-3,4-dihydrodiol. Bromobenzene-3,4-oxide + H2O <=> Bromobenzene-3,4-dihydrodiol (R07071, EC 3.3.2.9). Catalysed by microsomal epoxide hydrolase: 130250644, EPHX1.
Bromobenzene-2,3-oxide => 2,3-Dihydro-2-S-glutathionyl-3-hydroxy bromobenzene. Bromobenzene-2,3-oxide + Glutathione <=> 2,3-Dihydro-2-S-glutathionyl-3-hydroxy bromobenzene (R07070, EC 2.5.1.18). Catalysed by glutathione S-transferase: 130259682, GSTT2B, MGST3, 130251606, 130251607, 130251608, 130251609, 130251610, 130251612, 130263613, 130263614, MGST1, 130254739; prostaglandin-H2 D-isomerase / glutathione transferase: HPGDS; glutathione S-transferase kappa 1: GSTK1.
Bromobenzene-2,3-oxide => Bromobenzene-2,3-dihydrodiol. Bromobenzene-2,3-oxide + H2O <=> Bromobenzene-2,3-dihydrodiol (R07072, EC 3.3.2.9). Catalysed by microsomal epoxide hydrolase: 130250644, EPHX1.
Benzo[a]pyrene => Benzo[a]pyrene-4,5-oxide + Benzo[a]pyrene-9,10-oxide + Benzo[a]pyrene-7,8-oxide. Benzo[a]pyrene + NADPH + Oxygen + H+ <=> Benzo[a]pyrene-9,10-oxide + NADP+ + H2O (R07079, EC 1.14.14.1). Catalysed by cytochrome P450 family 1 subfamily B1: 130250635.
Benzo[a]pyrene-7,8-oxide => Benzo[a]pyrene-7,8-dihydrodiol. Benzo[a]pyrene-7,8-oxide + H2O <=> Benzo[a]pyrene-7,8-dihydrodiol (R07082, EC 3.3.2.9). Catalysed by microsomal epoxide hydrolase: 130250644, EPHX1.
Benzo[a]pyrene-7,8-dihydrodiol => 7,8-Dihydro-7-hydroxy-8-S-glutathionyl-benzo[a]pyrene. Benzo[a]pyrene-7,8-dihydrodiol + Glutathione <=> 7,8-Dihydro-7-hydroxy-8-S-glutathionyl-benzo[a]pyrene + H2O (R07084, EC 2.5.1.18). Catalysed by glutathione S-transferase: 130259682, GSTT2B, MGST3, 130251606, 130251607, 130251608, 130251609, 130251610, 130251612, 130263613, 130263614, MGST1, 130254739; prostaglandin-H2 D-isomerase / glutathione transferase: HPGDS; glutathione S-transferase kappa 1: GSTK1.
Benzo[a]pyrene-7,8-dihydrodiol => Benzo[a]pyrene-7,8-dihydrodiol-9,10-oxide. Benzo[a]pyrene-7,8-dihydrodiol + NADPH + Oxygen + H+ <=> Benzo[a]pyrene-7,8-dihydrodiol-9,10-oxide + NADP+ + H2O (R07085, EC 1.14.14.1). Catalysed by cytochrome P450 family 1 subfamily B1: 130250635.
9-Hydroxybenzo[a]pyrene => 9-Hydroxybenzo[a]pyrene-4,5-oxide. 9-Hydroxybenzo[a]pyrene + NADPH + Oxygen + H+ <=> 9-Hydroxybenzo[a]pyrene-4,5-oxide + NADP+ + H2O (R07087, EC 1.14.14.1). Catalysed by cytochrome P450 family 1 subfamily B1: 130250635.
Benzo[a]pyrene-4,5-oxide => 4,5-Dihydro-4-hydroxy-5-S-glutathionyl-benzo[a]pyrene. Benzo[a]pyrene-4,5-oxide + Glutathione <=> 4,5-Dihydro-4-hydroxy-5-S-glutathionyl-benzo[a]pyrene (R07083, EC 2.5.1.18). Catalysed by glutathione S-transferase: 130259682, GSTT2B, MGST3, 130251606, 130251607, 130251608, 130251609, 130251610, 130251612, 130263613, 130263614, MGST1, 130254739; prostaglandin-H2 D-isomerase / glutathione transferase: HPGDS; glutathione S-transferase kappa 1: GSTK1.
Benzo[a]pyrene => Benzo[a]pyrene-4,5-oxide + Benzo[a]pyrene-9,10-oxide + Benzo[a]pyrene-7,8-oxide. Benzo[a]pyrene + NADPH + Oxygen + H+ <=> Benzo[a]pyrene-7,8-oxide + NADP+ + H2O (R07080, EC 1.14.14.1). Catalysed by cytochrome P450 family 1 subfamily B1: 130250635.
Benzo[a]pyrene => Benzo[a]pyrene-4,5-oxide + Benzo[a]pyrene-9,10-oxide + Benzo[a]pyrene-7,8-oxide. Benzo[a]pyrene + NADPH + Oxygen + H+ <=> Benzo[a]pyrene-4,5-oxide + NADP+ + H2O (R07081, EC 1.14.14.1). Catalysed by cytochrome P450 family 1 subfamily B1: 130250635.
2,2-Dichloroacetaldehyde => S-(2,2-Dichloro-1-hydroxy)ethyl glutathione. 2,2-Dichloroacetaldehyde + Glutathione <=> S-(2,2-Dichloro-1-hydroxy)ethyl glutathione (R07091, EC 2.5.1.18). Catalysed by glutathione S-transferase: 130259682, GSTT2B, MGST3, 130251606, 130251607, 130251608, 130251609, 130251610, 130251612, 130263613, 130263614, MGST1, 130254739; prostaglandin-H2 D-isomerase / glutathione transferase: HPGDS; glutathione S-transferase kappa 1: GSTK1.
1,1-Dichloroethylene epoxide => 2-(S-Glutathionyl)acetyl chloride. 1,1-Dichloroethylene epoxide + Glutathione <=> 2-(S-Glutathionyl)acetyl chloride + Hydrochloric acid (R07092, EC 2.5.1.18). Catalysed by glutathione S-transferase: 130259682, GSTT2B, MGST3, 130251606, 130251607, 130251608, 130251609, 130251610, 130251612, 130263613, 130263614, MGST1, 130254739; prostaglandin-H2 D-isomerase / glutathione transferase: HPGDS; glutathione S-transferase kappa 1: GSTK1.
2-(S-Glutathionyl)acetyl chloride => 2-(S-Glutathionyl)acetyl glutathione. 2-(S-Glutathionyl)acetyl chloride + Glutathione <=> 2-(S-Glutathionyl)acetyl glutathione + Hydrochloric acid (R07094, EC 2.5.1.18). Catalysed by glutathione S-transferase: 130259682, GSTT2B, MGST3, 130251606, 130251607, 130251608, 130251609, 130251610, 130251612, 130263613, 130263614, MGST1, 130254739; prostaglandin-H2 D-isomerase / glutathione transferase: HPGDS; glutathione S-transferase kappa 1: GSTK1.
Chloroacetyl chloride => S-(2-Chloroacetyl)glutathione. Chloroacetyl chloride + Glutathione <=> S-(2-Chloroacetyl)glutathione + Hydrochloric acid (R07093, EC 2.5.1.18). Catalysed by glutathione S-transferase: 130259682, GSTT2B, MGST3, 130251606, 130251607, 130251608, 130251609, 130251610, 130251612, 130263613, 130263614, MGST1, 130254739; prostaglandin-H2 D-isomerase / glutathione transferase: HPGDS; glutathione S-transferase kappa 1: GSTK1.
Chloral hydrate => Trichloroacetate. Chloral hydrate + NAD+ <=> Trichloroacetate + NADH + H+ (R07104, EC 1.2.1.5). Catalysed by aldehyde dehydrogenase (NAD(P)+): 130254514, 130254515.
Chloral hydrate => Trichloroethanol. Chloral hydrate + NADH + H+ <=> Trichloroethanol + NAD+ + H2O (R07105, EC 1.1.1.1). Catalysed by S-(hydroxymethyl)glutathione dehydrogenase / alcohol dehydrogenase: 130252889; alcohol dehydrogenase 1/7: 130252885, 130252886, 130252887, 130252888, 130252890.
Trichloroethanol <=> Trichloroethanol glucuronide. Trichloroethanol + UDP-glucuronate <=> Trichloroethanol glucuronide + UDP (R07106, EC 2.4.1.17). Catalysed by glucuronosyltransferase: 130255407, 130255409, 130255410, 130255411, 130255412, 130255413, 130255414, 130255415, 130255416, 130255417, 130255586, 130255588, 130255604, 130252843.
Trichloroethene => S-(1,2-Dichlorovinyl)glutathione. Trichloroethene + Glutathione <=> S-(1,2-Dichlorovinyl)glutathione + Hydrochloric acid (R07100, EC 2.5.1.18). Catalysed by glutathione S-transferase: 130259682, GSTT2B, MGST3, 130251606, 130251607, 130251608, 130251609, 130251610, 130251612, 130263613, 130263614, MGST1, 130254739; prostaglandin-H2 D-isomerase / glutathione transferase: HPGDS; glutathione S-transferase kappa 1: GSTK1.
2-Bromoacetaldehyde => S-(Formylmethyl)glutathione. 2-Bromoacetaldehyde + Glutathione <=> S-(Formylmethyl)glutathione + Hydrobromic acid (R07116, EC 2.5.1.18). Catalysed by glutathione S-transferase: 130259682, GSTT2B, MGST3, 130251606, 130251607, 130251608, 130251609, 130251610, 130251612, 130263613, 130263614, MGST1, 130254739; prostaglandin-H2 D-isomerase / glutathione transferase: HPGDS; glutathione S-transferase kappa 1: GSTK1.
1,2-Dibromoethane => Glutathione episulfonium ion. 1,2-Dibromoethane + Glutathione + H+ <=> Glutathione episulfonium ion + 2 Hydrobromic acid (R07113, EC 2.5.1.18). Catalysed by glutathione S-transferase: 130259682, GSTT2B, MGST3, 130251606, 130251607, 130251608, 130251609, 130251610, 130251612, 130263613, 130263614, MGST1, 130254739; prostaglandin-H2 D-isomerase / glutathione transferase: HPGDS; glutathione S-transferase kappa 1: GSTK1.
Aflatoxin B1-exo-8,9-epoxide => Aflatoxin B1exo-8,9-epoxide-GSH. Aflatoxin B1-exo-8,9-epoxide + Glutathione <=> Aflatoxin B1exo-8,9-epoxide-GSH (R09409, EC 2.5.1.18). Catalysed by glutathione S-transferase: 130259682, GSTT2B, MGST3, 130251606, 130251607, 130251608, 130251609, 130251610, 130251612, 130263613, 130263614, MGST1, 130254739; prostaglandin-H2 D-isomerase / glutathione transferase: HPGDS; glutathione S-transferase kappa 1: GSTK1.
Aflatoxin B1-exo-8,9-epoxide => Aflatoxin B1 diol. Aflatoxin B1-exo-8,9-epoxide + H2O <=> Aflatoxin B1 diol (R09410, EC 3.3.2.9). Catalysed by microsomal epoxide hydrolase: 130250644, EPHX1.
Aflatoxin B1 dialdehyde <=> 1,2,3,4-Tetrahydro-alpha,7-dihydroxy-beta-(hydroxymethyl)-9-methoxy-3,4-dioxocyclopenta[c][1]benzopyran-6-propanal (R09412). Catalysed by aflatoxin B1 aldehyde reductase: AKR7A2 (130261628).
1,2,3,4-Tetrahydro-alpha,7-dihydroxy-beta-(hydroxymethyl)-9-methoxy-3,4-dioxocyclopenta[c][1]benzopyran-6-propanal <=> 6-[2,3-Dihydroxy-1-(hydroxymethyl)propyl]-1,2-dihydro-7-hydroxy-9-methoxy-cyclopenta[c][1]benzopyran-3,4-dione (R09414). Catalysed by aflatoxin B1 aldehyde reductase: AKR7A2.
Aflatoxin B1 dialdehyde <=> alpha-(1,2-Dihydroxyethyl)-1,2,3,4-tetrahydro-7-hydroxy-9-methoxy-3,4-dioxocyclopenta[c][1]benzopyran-6-acetaldehyde (R09413). Catalysed by aflatoxin B1 aldehyde reductase: AKR7A2.
alpha-(1,2-Dihydroxyethyl)-1,2,3,4-tetrahydro-7-hydroxy-9-methoxy-3,4-dioxocyclopenta[c][1]benzopyran-6-acetaldehyde <=> 6-[2,3-Dihydroxy-1-(hydroxymethyl)propyl]-1,2-dihydro-7-hydroxy-9-methoxy-cyclopenta[c][1]benzopyran-3,4-dione (R09415). Catalysed by aflatoxin B1 aldehyde reductase: AKR7A2.
7,12-Dimethylbenz[a]anthracene => 1a,11b-Dihydro-4,9-dimethylbenz[a]anthra[3,4-b]oxirene. 7,12-Dimethylbenz[a]anthracene + Oxygen + NADPH + H+ <=> 1a,11b-Dihydro-4,9-dimethylbenz[a]anthra[3,4-b]oxirene + H2O + NADP+ (R09416, EC 1.14.14.1). Catalysed by cytochrome P450 family 1 subfamily B1: 130250635.
1a,11b-Dihydro-4,9-dimethylbenz[a]anthra[3,4-b]oxirene => trans-3,4-Dihydro-3,4-dihydroxy-7,12-dimethylbenz[a]anthracene. 1a,11b-Dihydro-4,9-dimethylbenz[a]anthra[3,4-b]oxirene + H2O <=> trans-3,4-Dihydro-3,4-dihydroxy-7,12-dimethylbenz[a]anthracene (R09417, EC 3.3.2.9). Catalysed by microsomal epoxide hydrolase: 130250644, EPHX1.
trans-3,4-Dihydro-3,4-dihydroxy-7,12-dimethylbenz[a]anthracene => (1aalpha,2beta,3alpha,11calpha)-1a,2,3,11c-Tetrahydro-6,11-dimethylbenzo[6,7]phenanthro[3,4-b]oxirene-2,3-diol. trans-3,4-Dihydro-3,4-dihydroxy-7,12-dimethylbenz[a]anthracene + Oxygen + NADPH + H+ <=> (1aalpha,2beta,3alpha,11calpha)-1a,2,3,11c-Tetrahydro-6,11-dimethylbenzo[6,7]phenanthro[3,4-b]oxirene-2,3-diol + H2O + NADP+ (R09418, EC 1.14.14.1). Catalysed by cytochrome P450 family 1 subfamily B1: 130250635.
4-(N-Nitrosomethylamino)-1-(3-pyridyl)-1-butanone => 4-(Methylnitrosamino)-1-(3-pyridyl)-1-butanol. 4-(N-Nitrosomethylamino)-1-(3-pyridyl)-1-butanone + NADPH + H+ <=> 4-(Methylnitrosamino)-1-(3-pyridyl)-1-butanol + NADP+ (R09420, EC 1.1.1.146, 1.1.1.184). Catalysed by carbonyl reductase 1: 130264359; corticosteroid 11-beta-dehydrogenase isozyme 1: 130263589, 130263590, HSD11B1L (130264443).
Links 4-(Methylnitrosamino)-1-(3-pyridyl)-1-butanol and 4-(Methylnitrosamino)-1-(3-pyridyl)-1-butanol glucuronide. 4-(Methylnitrosamino)-1-(3-pyridyl)-1-butanol + UDP-glucuronate <=> 4-(Methylnitrosamino)-1-(3-pyridyl)-1-butanol glucuronide + UDP (R09426, EC 2.4.1.17). Catalysed by glucuronosyltransferase: 130255407, 130255409, 130255410, 130255411, 130255412, 130255413, 130255414, 130255415, 130255416, 130255417, 130255586, 130255588, 130255604, 130252843.
Links 4-(Methylnitrosamino)-1-(3-pyridyl)-1-butanol and NNAL-N-glucuronide. 4-(Methylnitrosamino)-1-(3-pyridyl)-1-butanol + UDP-glucuronate <=> NNAL-N-glucuronide + UDP (R09427, EC 2.4.1.17). Catalysed by glucuronosyltransferase: 130255407, 130255409, 130255410, 130255411, 130255412, 130255413, 130255414, 130255415, 130255416, 130255417, 130255586, 130255588, 130255604, 130252843.
7,12-Dimethylbenz[a]anthracene => 7,12-Dimethylbenz[a]anthracene 5,6-oxide. 7,12-Dimethylbenz[a]anthracene + Oxygen + NADPH + H+ <=> 7,12-Dimethylbenz[a]anthracene 5,6-oxide + H2O + NADP+ (R09442, EC 1.14.14.1). Catalysed by cytochrome P450 family 1 subfamily B1: 130250635.
7,12-Dimethylbenz[a]anthracene 5,6-oxide => trans-5,6-Dihydro-5,6-dihydroxy-7,12-dimethylbenz[a]anthracene. 7,12-Dimethylbenz[a]anthracene 5,6-oxide + H2O <=> trans-5,6-Dihydro-5,6-dihydroxy-7,12-dimethylbenz[a]anthracene (R09443, EC 3.3.2.9). Catalysed by microsomal epoxide hydrolase: 130250644, EPHX1.

Compounds on the reference map, across all species
Nicotine; Naphthalene; 1,4-Naphthoquinone; Naphthalene-1,2-diol; 1,2-Dihydronaphthalene-1,2-diol; Chloroacetic acid; Trichloroethene; Aflatoxin B1; Chloral hydrate; Trichloroethanol; Benzo[a]pyrene; Bromobenzene; 1,2-Dibromoethane; TCE epoxide; Dichloroacetate; Trichloroacetate; Aflatoxin B1exo-8,9-epoxide-GSH; 2-Naphthol; 1-Naphthol; 1,1-Dichloroethylene; 1-Nitronaphthalene; 4-Bromophenol; 9-Hydroxybenzo[a]pyrene; 1,2-Naphthoquinone; 1,2-Dihydroxy-3,4-epoxy-1,2,3,4-tetrahydronaphthalene; 1,4-Dihydroxynaphthalene; (1R,2S)-Naphthalene 1,2-oxide; (1S,2R)-Naphthalene 1,2-oxide; 1-Nitrosonaphthalene; N-Hydroxy-1-aminonaphthalene; 1-Naphthylamine; (1R)-Hydroxy-(2R)-glutathionyl-1,2-dihydronaphthalene; (1S)-Hydroxy-(2S)-glutathionyl-1,2-dihydronaphthalene; (1R)-Glutathionyl-(2R)-hydroxy-1,2-dihydronaphthalene; (1R)-Hydroxy-(2R)-N-acetyl-L-cysteinyl-1,2-dihydronaphthalene; (1R)-N-Acetyl-L-cysteinyl-(2R)-hydroxy-1,2-dihydronaphthalene; (1S)-Hydroxy-(2S)-N-acetyl-L-cysteinyl-1,2-dihydronaphthalene; (1R,2R)-3-[(1,2-Dihydro-2-hydroxy-1-naphthalenyl)thio]-2-oxopropanoic acid; 1-Nitronaphthalene-5,6-oxide; 1-Nitro-5,6-dihydroxy-dihydronaphthalene; 1-Nitronaphthalene-7,8-oxide; 1-Nitro-7-hydroxy-8-glutathionyl-7,8-dihydronaphthalene; 1-Nitro-7-glutathionyl-8-hydroxy-7,8-dihydronaphthalene; 1-Nitro-5-hydroxy-6-glutathionyl-5,6-dihydronaphthalene; 1-Nitro-5-glutathionyl-6-hydroxy-5,6-dihydronaphthalene; Bromobenzene-3,4-oxide; Bromobenzene-2,3-oxide; 2-Bromophenol; Bromobenzene-2,3-dihydrodiol; 4-Bromocatechol; Bromobenzene-3,4-dihydrodiol; 4-Bromophenol-2,3-epoxide; 4-Bromo-3,5-cyclohexadiene-1,2-dione; 3,4-Dihydro-3-hydroxy-4-S-glutathionyl bromobenzene; 2,3-Dihydro-2-S-glutathionyl-3-hydroxy bromobenzene; Benzo[a]pyrene-9,10-oxide; Benzo[a]pyrene-7,8-oxide; Benzo[a]pyrene-4,5-oxide; Benzo[a]pyrene-7,8-dihydrodiol; Benzo[a]pyrene-7,8-dihydrodiol-9,10-oxide; 9-Hydroxybenzo[a]pyrene-4,5-oxide; 4,5-Dihydro-4-hydroxy-5-S-glutathionyl-benzo[a]pyrene; 7,8-Dihydro-7-hydroxy-8-S-glutathionyl-benzo[a]pyrene; 1,1-Dichloroethylene epoxide; 2,2-Dichloroacetaldehyde; Chloroacetyl chloride; 2,2-Dichloro-1,1-ethanediol; S-(2,2-Dichloro-1-hydroxy)ethyl glutathione; 2-S-Glutathionyl acetate; 2-(S-Glutathionyl)acetyl glutathione; S-(2-Chloroacetyl)glutathione; 2-(S-Glutathionyl)acetyl chloride; Chloral; Dichloroacetyl chloride; S-(1,2-Dichlorovinyl)glutathione; Trichloroethanol glucuronide; 2-Bromoacetaldehyde; S-(Formylmethyl)glutathione; Thiodiacetic acid; Thiodiacetic acid sulfoxide; Glutathione episulfonium ion; S-(2-Hydroxyethyl)glutathione; S-(2-Hydroxyethyl)-N-acetyl-L-cysteine; S-[2-(N7-Guanyl)ethyl]-N-acetyl-L-cysteine; 4-(N-Nitrosomethylamino)-1-(3-pyridyl)-1-butanone; Aflatoxin M1; 7,12-Dimethylbenz[a]anthracene; 1a,11b-Dihydro-4,9-dimethylbenz[a]anthra[3,4-b]oxirene; trans-3,4-Dihydro-3,4-dihydroxy-7,12-dimethylbenz[a]anthracene; (1aalpha,2beta,3alpha,11calpha)-1a,2,3,11c-Tetrahydro-6,11-dimethylbenzo[6,7]phenanthro[3,4-b]oxirene-2,3-diol; 7-Hydroxymethyl-12-methylbenz[a]anthracene; 7-Hydroxymethyl-12-methylbenz[a]anthracene sulfate; 4-[(Hydroxymethyl)nitrosoamino]-1-(3-pyridinyl)-1-butanone; 4-(Nitrosoamino)-1-(3-pyridinyl)-1-butanone; 4-Hydroxy-1-(3-pyridinyl)-1-butanone; 4-Hydroxy-4-(methylnitrosoamino)-1-(3-pyridinyl)-1-butanone; 4-Oxo-1-(3-pyridyl)-1-butanone; N-Nitrosomethanamine; 3-Succinoylpyridine; 4-(Methylnitrosamino)-1-(3-pyridyl)-1-butanol; 1-(Methylnitrosoamino)-4-(3-pyridinyl)-1,4-butanediol; 5-(3-Pyridyl)-2-hydroxytetrahydrofuran; gamma-Hydroxy-3-pyridinebutanoate; alpha-[3-[(Hydroxymethyl)nitrosoamino]propyl]-3-pyridinemethanol; alpha-[3-(Nitrosoamino)propyl]-3-pyridinemethanol; 1-(3-Pyridinyl)-1,4-butanediol; Aflatoxin Q1; Aflatoxin B1-exo-8,9-epoxide; Aflatoxin B1 diol; Aflatoxin B1 dialdehyde; 6-[2,3-Dihydroxy-1-(hydroxymethyl)propyl]-1,2-dihydro-7-hydroxy-9-methoxy-cyclopenta[c][1]benzopyran-3,4-dione; 1,2,3,4-Tetrahydro-alpha,7-dihydroxy-beta-(hydroxymethyl)-9-methoxy-3,4-dioxocyclopenta[c][1]benzopyran-6-propanal; alpha-(1,2-Dihydroxyethyl)-1,2,3,4-tetrahydro-7-hydroxy-9-methoxy-3,4-dioxocyclopenta[c][1]benzopyran-6-acetaldehyde; Aflatoxin-M1-8,9-epoxide; Aflatoxin B1-endo-8,9-epoxide; 4-(Methylnitrosamino)-1-(1-oxido-3-pyridinyl)-1-butanone; 4-(Methylnitrosamino)-1-(3-pyridyl-N-oxide)-1-butanol; 7,12-Dimethylbenz[a]anthracene 5,6-oxide; 4-(Methylnitrosamino)-1-(3-pyridyl)-1-butanol glucuronide; NNAL-N-glucuronide; trans-5,6-Dihydro-5,6-dihydroxy-7,12-dimethylbenz[a]anthracene
